Purine metabolism in 'Nostoc azollae' 0708
Subsystem of KBase model GCF_000196515.1, a genome-scale metabolic model of 'Nostoc azollae' 0708. It holds 37 reactions and 32 genes.
The model file names no subsystems; reactions are grouped by the subsystem or pathway that their identifiers have in BiGG, VMH, KEGG or MetaCyc, so a group may be only a fragment of its pathway.

reaction | equation | compartment | EC | gene rule | PMID
rxn00242_c0: guanosine-3',5'-bis(diphosphate) 3'-diphosphohydrolase | H2O + Guanosine 3',5'-bis(diphosphate) → PPi + GDP | cytosol | 3.1.7.2 | AAZO_RS14510 | -
rxn00097_c0: ATP:AMP phosphotransferase | ATP + AMP + H+ ⇌ 2 ADP | cytosol | 2.7.4.3 | AAZO_RS12260 | -
rxn02938_c0: 1-(5-Phospho-D-ribosyl)-5-amino-4-imidazolecarboxylate carboxy-lyase | H+ + 5'-Phosphoribosyl-4-carboxy-5-aminoimidazole → CO2 + AIR | cytosol | 4.1.1.21 | (AAZO_RS01705 and AAZO_RS17260) or AAZO_RS01705 or AAZO_RS17260 | -
rxn02937_c0: 2-(Formamido)-N1-(5-phosphoribosyl)acetamidine cyclo-ligase (ADP-forming) | ATP + 5'-Phosphoribosylformylglycinamidine ⇌ ADP + Phosphate + H+ + AIR | cytosol | 6.3.3.1 | AAZO_RS14990 | -
rxn04457_c0: rxn04457 | 5-Hydroxy-2-oxo-4-ureido-2,5-dihydro-1H-imidazole-5-carboxylate → CO2 + (R)-Allantoin | cytosol | - | - | -
rxn00139_c0: AMP:diphosphate phospho-D-ribosyltransferase | PRPP + Adenine → PPi + AMP + H+ | cytosol | 2.4.2.7, 2.4.2.8 | AAZO_RS11030 | -
rxn00790_c0: 5-phosphoribosylamine:diphosphate phospho-alpha-D-ribosyltransferase (glutamate-amidating) | H2O + L-Glutamine + PRPP → PPi + L-Glutamate + H+ + 5-Phosphoribosylamine | cytosol | 2.4.2.14 | AAZO_RS16095 | -
rxn02895_c0: 5-Phospho-D-ribosylamine:glycine ligase (ADP-forming) | ATP + Glycine + 5-Phosphoribosylamine → ADP + Phosphate + H+ + GAR | cytosol | 6.3.4.13 | AAZO_RS03765 | -
rxn03004_c0: 10-Formyltetrahydrofolate:5'-phosphoribosylglycinamide formyltransferase | 10-Formyltetrahydrofolate + GAR ⇌ H+ + Tetrahydrofolate + N-Formyl-GAR | cytosol | 2.1.2.2 | AAZO_RS00175 | -
rxn03137_c0: 10-Formyltetrahydrofolate:5'-phosphoribosyl-5-amino-4-imidazolecarboxamide formyltransferase | 10-Formyltetrahydrofolate + AICAR ⇌ Tetrahydrofolate + FAICAR | cytosol | 2.1.2.3 | AAZO_RS15135 | -
rxn00832_c0: IMP 1,2-hydrolase (decyclizing) | H2O + IMP ⇌ FAICAR | cytosol | 2.1.2.3, 3.5.4.10 | AAZO_RS15135 | -
rxn03084_c0: 5'-Phosphoribosylformylglycinamide:L-glutamine amido-ligase (ADP-forming) | H2O + ATP + L-Glutamine + N-Formyl-GAR → ADP + Phosphate + L-Glutamate + H+ + 5'-Phosphoribosylformylglycinamidine | cytosol | 6.3.5.3 | AAZO_RS16685 and AAZO_RS16690 and AAZO_RS16085 | -
rxn00237_c0: ATP:GDP phosphotransferase | ATP + GDP ⇌ ADP + GTP | cytosol | 2.7.4.6 | AAZO_RS08770 | -
rxn00838_c0: IMP:L-aspartate ligase (GDP-forming) | GTP + L-Aspartate + IMP → Phosphate + GDP + 2 H+ + Adenylosuccinate | cytosol | 6.3.4.4 | AAZO_RS16775 | -
rxn00800_c0: N6-(1,2-dicarboxyethyl)AMP AMP-lyase (fumarate-forming) | Adenylosuccinate ⇌ AMP + Fumarate | cytosol | 4.3.2.2 | AAZO_RS09930 | -
rxn03136_c0: 1-(5'-Phosphoribosyl)-5-amino-4-(N-succinocarboxamide)-imidazole AMP-lyase | SAICAR ⇌ H+ + Fumarate + AICAR | cytosol | 4.3.2.2 | AAZO_RS09930 | -
rxn01509_c0: ATP:(d)GMP phosphotransferase | ATP + H+ + dGMP ⇌ ADP + dGDP | cytosol | 2.7.4.12, 2.7.4.8 | AAZO_RS23725 | -
rxn01353_c0: ATP:dGDP phosphotransferase | ATP + dGDP ⇌ ADP + dGTP | cytosol | 2.7.4.6 | AAZO_RS08770 | -
rxn00915_c0: GMP:diphosphate 5-phospho-alpha-D-ribosyltransferase | PRPP + Guanine → PPi + H+ + GMP | cytosol | 2.4.2.22, 2.4.2.7, 2.4.2.8 | AAZO_RS18710 | -
rxn00239_c0: ATP:GMP phosphotransferase | ATP + H+ + GMP ⇌ ADP + GDP | cytosol | 2.7.4.8 | AAZO_RS23725 | -
rxn03147_c0: 1-(5-Phosphoribosyl)-5-amino-4-carboxyimidazole:L-aspartate ligase (ADP-forming) | ATP + L-Aspartate + 5'-Phosphoribosyl-4-carboxy-5-aminoimidazole → ADP + Phosphate + H+ + SAICAR | cytosol | 6.3.2.6 | AAZO_RS17795 | -
rxn01544_c0: XMP:pyrophosphate phosphoribosyltransferase | PRPP + XAN → PPi + H+ + XMP | cytosol | 2.4.2.22, 2.4.2.8 | AAZO_RS18710 | -
rxn00917_c0: Xanthosine-5'-phosphate:L-glutamine amido-ligase (AMP-forming) | H2O + ATP + L-Glutamine + XMP → PPi + AMP + L-Glutamate + 3 H+ + GMP | cytosol | 6.3.5.2 | AAZO_RS07445 | -
rxn00834_c0: IMP:NAD+ oxidoreductase | H2O + NAD + IMP ⇌ NADH + H+ + XMP | cytosol | 1.1.1.205 | AAZO_RS16655 and AAZO_RS02785 | -
rxn00515_c0: ATP:IDP phosphotransferase | ATP + IDP ⇌ ADP + ITP | cytosol | 2.7.4.6 | AAZO_RS08770 | -
rxn00775_c0: ADPribose ribophosphohydrolase | H2O + ADPribose → AMP + 2 H+ + ribose-5-phosphate | cytosol | 3.6.1.-, 3.6.1.13, 3.6.1.21 | AAZO_RS05650 and AAZO_RS05740 and AAZO_RS22410 | -
rxn00303_c0: ATP:GTP 3'-diphosphotransferase | ATP + GTP ⇌ AMP + 2 H+ + Guanosine 5'-triphosphate,3'-diphosphate | cytosol | 2.7.6.5 | AAZO_RS14510 | -
rxn00065_c0: ATP diphosphate-lyase (cyclizing; 3',5'-cyclic-AMP-forming) | ATP → PPi + H+ + cAMP | cytosol | 4.6.1.1 | (AAZO_RS11460 and AAZO_RS17805 and AAZO_RS17230 and AAZO_RS11100 and AAZO_RS20975) or (AAZO_RS11460 and AAZO_RS17805 and AAZO_RS17230 and AAZO_RS11100 and AAZO_RS20975) | -
rxn00101_c0: Urea amidohydrolase | H2O + 2 H+ + Urea → CO2 + 2 NH3 | cytosol | 3.5.1.5 | AAZO_RS17520 | -
rxn01127_c0: ATP:dAMP phosphotransferase | ATP + H+ + dAMP ⇌ ADP + dADP | cytosol | 2.7.4.11, 2.7.4.3 | AAZO_RS12260 | -
rxn00839_c0: ATP:dADP phosphotransferase | ATP + dADP ⇌ ADP + dATP | cytosol | 2.7.4.6 | AAZO_RS08770 | -
rxn01858_c0: Deoxyadenosine aminohydrolase | H2O + H+ + Deoxyadenosine → NH3 + Deoxyinosine | cytosol | 3.5.4.4 | AAZO_RS07415 | -
rxn01137_c0: Adenosine aminohydrolase | H2O + H+ + Adenosine → NH3 + Inosine | cytosol | 3.5.4.4 | AAZO_RS07415 | -
rxn00134_c0: ATP:adenosine 5'-phosphotransferase | ATP + Adenosine → ADP + AMP + H+ | cytosol | 2.7.1.20, 2.7.1.74 | - | -
rxn05232_c0: 2'-Deoxyadenosine 5'-triphosphate:oxydized-thioredoxin 2'-oxidoreductase | ATP + trdrd → H2O + dATP + trdox | cytosol | 1.17.4.2 | - | -
rxn05234_c0: 2'-Deoxyguanosine 5'-triphosphate:oxydized-thioredoxin 2'-oxidoreductase | GTP + trdrd → H2O + dGTP + trdox | cytosol | 1.17.4.2 | - | -
rxn00379_c0: ATP:sulfate adenylyltransferase | ATP + Sulfate → PPi + APS | cytosol | 2.7.7.4 | - | -

Genes: AAZO_RS09930, AAZO_RS14510, AAZO_RS12260, AAZO_RS01705, AAZO_RS17260, AAZO_RS07445, AAZO_RS11030, AAZO_RS16095, AAZO_RS08770, AAZO_RS16775, AAZO_RS23725, AAZO_RS18710, AAZO_RS17795, AAZO_RS15135, AAZO_RS05650, AAZO_RS05740, AAZO_RS22410, AAZO_RS03765, AAZO_RS11460, AAZO_RS17805, AAZO_RS17230, AAZO_RS11100, AAZO_RS20975, AAZO_RS17520, AAZO_RS14990, AAZO_RS16655, AAZO_RS02785, AAZO_RS16685, AAZO_RS16690, AAZO_RS16085, AAZO_RS00175, AAZO_RS07415